L-tyrosine biosynthesis in Actinobacillus ureae ATCC 25976

Class: Amino-acid biosynthesis. Proteins placed by automatic annotation (unreviewed entries).

Other members. Genes: tyrA (HMPREF0027_1764, E8KIU7)
